5-methoxycarbonylmethyl-2-thiouridine-tRNA biosynthesis in Lanius ludovicianus

Class: tRNA modification. Proteins placed by automatic annotation (unreviewed entries).

Member: tRNA carboxymethyluridine synthase (EC 2.3.1.311). Genes: Elp3 (LANLUD_R02811, A0A7K5S2T8)
  uridine(34) in tRNA + acetyl-CoA + S-adenosyl-L-methionine + H2O = 5-(carboxymethyl)uridine(34) in tRNA + 5'-deoxyadenosine + L-methionine + CoA + 2 H(+) [RHEA:61020]
Other members. Genes: Elp1 (LANLUD_R11319, A0A7K5RKZ6), Elp4 (LANLUD_R07283, A0A7K5RZL0), Urm1 (LANLUD_R04748, A0A7K5S3F5), Elp2 (LANLUD_R05594, A0A7K5S8X3), Elp6 (LANLUD_R13317, A0A7K5SD06)
